One subsystem of Path2Models BMID000000141923, a genome-scale metabolic model of Wolbachia sp. subsp. Drosophila simulans (strain wRi): 5 reactions and 9 genes.
The model assigns no subsystems; reactions are grouped by the KEGG pathway of their KEGG reaction, so a group may be only a fragment of its pathway. Arrows are two-way because the pipeline did not curate directions.

reaction | equation | compartment | EC | gene rule | PMID
Succinate:ubiquinone oxidoreductase | succinate(2-) + Ubiquinone <-> Ubiquinol + fumarate(2-) | intracellular | 1.3.5.1 | WRi_003080 or WRi_007490 or WRi_012000 or WRi_012010 | -
butanal:NADP+ oxidoreductase (CoA-acylating) | H(+) + butanoyl-CoA + NADPH <-> butanal + CoA + NADP(+) | intracellular | 1.2.1.10, 1.2.1.57 | - | -
R03545 | H(+) + butanal + NADPH <-> butan-1-ol + NADP(+) | intracellular | 1.1.1.- | - | -
Acetyl-CoA:formate C-acetyltransferase | CoA + pyruvate <-> acetyl-CoA(4-) + formate | intracellular | 1.97.1.4, 2.3.1.54 | WRi_002920 or WRi_003250 or WRi_004760 or WRi_007260 or WRi_011520 | -
pyruvate:ferredoxin 2-oxidoreductase (CoA-acetylating) | H(+) + CO(2) + reduced ferredoxin + acetyl-CoA(4-) <-> CoA + oxidized ferredoxin + pyruvate | intracellular | 1.2.7.-, 1.2.7.1 | WRi_002920 or WRi_003250 or WRi_004760 or WRi_007260 or WRi_011520 | -

Subsystem: Butanoate metabolism